IMP biosynthesis via de novo pathway in Kocuria turfanensis

Class: Purine metabolism. Proteins placed by automatic annotation (unreviewed entries).

Sub-pathway: IMP from 5-formamido-1-(5-phospho-D-ribosyl)imidazole-4-carboxamide
Step 1 of 1: IMP cyclohydrolase (EC 3.5.4.10); phosphoribosylaminoimidazolecarboxamide formyltransferase (EC 2.1.2.3). Genes: purH (KTU01_20360, A0A512IDZ1)
  IMP + H2O = 5-formamido-1-(5-phospho-D-ribosyl)imidazole-4-carboxamide [RHEA:18445]
  (6R)-10-formyltetrahydrofolate + 5-amino-1-(5-phospho-beta-D-ribosyl)imidazole-4-carboxamide = 5-formamido-1-(5-phospho-D-ribosyl)imidazole-4-carboxamide + (6S)-5,6,7,8-tetrahydrofolate [RHEA:22192]

Sub-pathway: N(1)-(5-phospho-D-ribosyl)glycinamide from 5-phospho-alpha-D-ribose 1-diphosphate
Step 1 of 2: amidophosphoribosyltransferase (EC 2.4.2.14). Genes: purF (KTU01_11870, A0A512IBI1)
  5-phospho-beta-D-ribosylamine + L-glutamate + diphosphate = 5-phospho-alpha-D-ribose 1-diphosphate + L-glutamine + H2O [RHEA:14905]
Step 2 of 2: phosphoribosylamine--glycine ligase (EC 6.3.4.13). Genes: purD (KTU01_11820, A0A512IBI5)
  5-phospho-beta-D-ribosylamine + glycine + ATP = N(1)-(5-phospho-beta-D-ribosyl)glycinamide + ADP + phosphate + H(+) [RHEA:17453]

Sub-pathway: N(2)-formyl-N(1)-(5-phospho-D-ribosyl)glycinamide from N(1)-(5-phospho-D-ribosyl)glycinamide (10-formyl THF route)
Step 1 of 1: phosphoribosylglycinamide formyltransferase 1 (EC 2.1.2.2). Genes: purN (KTU01_20350, A0A512IDY5)
  N(1)-(5-phospho-beta-D-ribosyl)glycinamide + (6R)-10-formyltetrahydrofolate = N(2)-formyl-N(1)-(5-phospho-beta-D-ribosyl)glycinamide + (6S)-5,6,7,8-tetrahydrofolate + H(+) [RHEA:15053]

Sub-pathway: 5-amino-1-(5-phospho-D-ribosyl)imidazole from N(2)-formyl-N(1)-(5-phospho-D-ribosyl)glycinamide
Step 1 of 2: phosphoribosylformylglycinamidine synthase (EC 6.3.5.3). Genes: purS (KTU01_06620, A0A512IA16), purL (KTU01_06600, A0A512IA94)
  N(2)-formyl-N(1)-(5-phospho-beta-D-ribosyl)glycinamide + L-glutamine + ATP + H2O = 2-formamido-N(1)-(5-O-phospho-beta-D-ribosyl)acetamidine + L-glutamate + ADP + phosphate + H(+) [RHEA:17129]
Step 1 of 2: phosphoribosylformylglycinamidine synthase (EC 6.3.5.3); glutaminase (EC 3.5.1.2). Genes: purQ (KTU01_06610, A0A512IA06)
  N(2)-formyl-N(1)-(5-phospho-beta-D-ribosyl)glycinamide + L-glutamine + ATP + H2O = 2-formamido-N(1)-(5-O-phospho-beta-D-ribosyl)acetamidine + L-glutamate + ADP + phosphate + H(+) [RHEA:17129]
  L-glutamine + H2O = L-glutamate + NH4(+) [RHEA:15889]
Step 2 of 2: phosphoribosylformylglycinamidine cyclo-ligase (EC 6.3.3.1). Genes: purM (KTU01_11880, A0A512IBI2)
  2-formamido-N(1)-(5-O-phospho-beta-D-ribosyl)acetamidine + ATP = 5-amino-1-(5-phospho-beta-D-ribosyl)imidazole + ADP + phosphate + H(+) [RHEA:23032]

Sub-pathway: 5-amino-1-(5-phospho-D-ribosyl)imidazole-4-carboxylate from 5-amino-1-(5-phospho-D-ribosyl)imidazole (N5-CAIR route)
Step 1 of 2: 5-(carboxyamino)imidazole ribonucleotide synthase (EC 6.3.4.18). Genes: purK (KTU01_28940, A0A512IGE3)
  5-amino-1-(5-phospho-beta-D-ribosyl)imidazole + hydrogencarbonate + ATP = 5-carboxyamino-1-(5-phospho-D-ribosyl)imidazole + ADP + phosphate + 2 H(+) [RHEA:19317]
Step 2 of 2: 5-(carboxyamino)imidazole ribonucleotide mutase (EC 5.4.99.18). Genes: purE (KTU01_28950, A0A512IGD9)
  5-carboxyamino-1-(5-phospho-D-ribosyl)imidazole + H(+) = 5-amino-1-(5-phospho-D-ribosyl)imidazole-4-carboxylate [RHEA:13193]

Sub-pathway: 5-amino-1-(5-phospho-D-ribosyl)imidazole-4-carboxamide from 5-amino-1-(5-phospho-D-ribosyl)imidazole-4-carboxylate
Step 1 of 2: phosphoribosylaminoimidazolesuccinocarboxamide synthase (EC 6.3.2.6). Genes: purC (KTU01_11810, A0A512IBI3)
  5-amino-1-(5-phospho-D-ribosyl)imidazole-4-carboxylate + L-aspartate + ATP = (2S)-2-[5-amino-1-(5-phospho-beta-D-ribosyl)imidazole-4-carboxamido]succinate + ADP + phosphate + 2 H(+) [RHEA:22628]
Step 2 of 2: adenylosuccinate lyase (EC 4.3.2.2). Genes: KTU01_12740 (A0A512IBT7)
  N(6)-(1,2-dicarboxyethyl)-AMP = fumarate + AMP [RHEA:16853]
  (2S)-2-[5-amino-1-(5-phospho-beta-D-ribosyl)imidazole-4-carboxamido]succinate = 5-amino-1-(5-phospho-beta-D-ribosyl)imidazole-4-carboxamide + fumarate [RHEA:23920]

Sub-pathway: formate from 10-formyl-5,6,7,8-tetrahydrofolate
Step 1 of 1: formyltetrahydrofolate deformylase (EC 3.5.1.10). Genes: purU_1 (KTU01_20180, A0A512IDW5), purU_2 (KTU01_23590, A0A512IEW1)
  (6R)-10-formyltetrahydrofolate + H2O = (6S)-5,6,7,8-tetrahydrofolate + formate + H(+) [RHEA:19833]
